Clusters of the STRING functional association network
Organism: Arachis hypogaea

Mixed, incl. Ino80 complex, and HIRAN domain: A0A444WVM2, Ahy_B10g105899, Ahy_B09g094897, Ahy_B09g094899, Ahy_B09g096306, Ahy_B09g097248, Ahy_B09g098095, Ahy_B08g094145, Ahy_B07g088865, Ahy_B06g080293, Ahy_B06g085321, Ahy_B04g069816, Ahy_B04g072982, Ahy_B03g062082, Ahy_B03g063042, Ahy_B03g063293, Ahy_B03g066528, Ahy_B02g058339, Ahy_B02g059513, Ahy_B02g060092, Ahy_B01g052732, Ahy_B01g056335, Ahy_A10g047348, Ahy_A09g041848, Ahy_A09g041849, Ahy_A09g043147, Ahy_A09g044901, Ahy_A09g046480, Ahy_A08g037755, Ahy_A08g039232, Ahy_A07g031092, Ahy_A07g034590, Ahy_A06g026814, Ahy_A06g030186, Ahy_A03g011365, Ahy_A02g008563, Ahy_A02g008845, Ahy_A01g000558, Ahy_A01g004786
Ino80 complex, and High mobility group protein HMGB, plant: A0A444WVM2, Ahy_B09g094897, Ahy_B09g094899, Ahy_B09g096306, Ahy_B09g097248, Ahy_B09g098095, Ahy_B08g094145, Ahy_B07g088865, Ahy_B06g080293, Ahy_B06g085321, Ahy_B04g069816, Ahy_B04g072982, Ahy_B03g062082, Ahy_B03g063042, Ahy_B03g063293, Ahy_B03g066528, Ahy_B02g058339, Ahy_B02g059513, Ahy_B02g060092, Ahy_B01g052732, Ahy_A09g041848, Ahy_A09g043147, Ahy_A09g044901, Ahy_A09g046480, Ahy_A08g037755, Ahy_A08g039232, Ahy_A07g031092, Ahy_A07g034590, Ahy_A06g026814, Ahy_A06g030186, Ahy_A03g011365, Ahy_A02g008845, Ahy_A01g000558, Ahy_A01g004786
Ino80 complex, and Potential Monad-binding region of RPAP3: Ahy_B09g094897, Ahy_B09g094899, Ahy_B09g096306, Ahy_B09g097248, Ahy_B09g098095, Ahy_B08g094145, Ahy_B07g088865, Ahy_B06g080293, Ahy_B06g085321, Ahy_B04g072982, Ahy_B03g062082, Ahy_B03g063042, Ahy_B03g063293, Ahy_B02g058339, Ahy_B01g052732, Ahy_A09g041848, Ahy_A09g043147, Ahy_A09g044901, Ahy_A08g037755, Ahy_A08g039232, Ahy_A07g031092, Ahy_A07g034590, Ahy_A06g026814, Ahy_A06g030186, Ahy_A03g011365, Ahy_A02g008845, Ahy_A01g004786
Ino80 complex, and Potential Monad-binding region of RPAP3: Ahy_B09g094897, Ahy_B09g094899, Ahy_B09g096306, Ahy_B09g097248, Ahy_B09g098095, Ahy_B08g094145, Ahy_B07g088865, Ahy_B06g080293, Ahy_B06g085321, Ahy_B03g063042, Ahy_B02g058339, Ahy_B01g052732, Ahy_A09g043147, Ahy_A09g044901, Ahy_A08g039232, Ahy_A07g031092, Ahy_A07g034590, Ahy_A06g026814, Ahy_A06g030186, Ahy_A03g011365, Ahy_A02g008845, Ahy_A01g004786
Ino80 complex, and Potential Monad-binding region of RPAP3: Ahy_B09g094897, Ahy_B09g094899, Ahy_B09g096306, Ahy_B09g097248, Ahy_B09g098095, Ahy_B08g094145, Ahy_B07g088865, Ahy_B06g080293, Ahy_B06g085321, Ahy_B03g063042, Ahy_A09g043147, Ahy_A09g044901, Ahy_A08g039232, Ahy_A07g031092, Ahy_A06g026814, Ahy_A06g030186, Ahy_A03g011365
RuvB-like, and INO80 complex, subunit Ies6: Ahy_B09g094899, Ahy_B09g098095, Ahy_A07g031092, Ahy_A06g026814, Ahy_A06g030186
RuvB-like, AAA-lid domain, and INO80 complex, subunit Ies6: Ahy_B09g094897, Ahy_B07g088865, Ahy_B06g080293, Ahy_B06g085321, Ahy_A09g043147
Mixed, incl. DBINO domain, and RuvB-like, AAA-lid domain: A0A444WVM2, Ahy_B04g069816, Ahy_B03g066528, Ahy_B02g060092, Ahy_A09g046480
SNF2, N-terminal, and Protein DEK: A0A444WUI3, Ahy_B09g096410, Ahy_B08g089021, Ahy_B08g093977, Ahy_B06g082361, Ahy_B06g083491, Ahy_B06g085077, Ahy_B06g085164, Ahy_B03g061755, Ahy_B03g063814, Ahy_A10g049887, Ahy_A09g041853, Ahy_A08g041200, Ahy_A07g030967, Ahy_A06g029978, Ahy_A05g025147, Ahy_A03g011653, Ahy_A02g010039, Ahy_A01g001148, Ahy_A01g001163, Ahy_A01g001211
Mixed, incl. Protein DEK, and Double-strand break repair via synthesis-dependent strand annealing: A0A444WUI3, Ahy_B09g096410, Ahy_B08g089021, Ahy_B08g093977, Ahy_B06g082361, Ahy_B06g085164, Ahy_B03g061755, Ahy_B03g063814, Ahy_A08g041200, Ahy_A07g030967, Ahy_A05g025147, Ahy_A01g001163
Mixed, incl. Chromodomain-helicase-DNA-binding protein 1-like, and DNA translocase activity: A0A444WUI3, Ahy_B09g096410, Ahy_B06g085164, Ahy_B03g061755, Ahy_A08g041200, Ahy_A05g025147, Ahy_A01g001163
Mixed, incl. WSTF/Acf1/Cbp146, and SLIDE domain: Ahy_B08g089021, Ahy_B08g093977, Ahy_B06g082361, Ahy_B03g063814, Ahy_A07g030967
Positive regulation of post-transcriptional gene silencing, and Regulation of miRNA maturation: Ahy_B06g085077, Ahy_A09g041853, Ahy_A06g029978, Ahy_A02g010039, Ahy_A01g001148
Mixed, incl. NuA4 histone acetyltransferase complex, and Histone exchange: A0A444WR29, A0A444WR43, Ahy_B10g102973, Ahy_B10g104713, Ahy_B10g105880, Ahy_B09g094896, Ahy_B09g096058, Ahy_B09g097351, Ahy_B09g097729, Ahy_B09g098730, Ahy_B06g080600, Ahy_B06g080727, Ahy_B06g084287, Ahy_B05g079202, Ahy_B04g072273, Ahy_B04g072587, Ahy_B03g061981, Ahy_B03g068020, Ahy_B02g058594, Ahy_B01g051695, Ahy_B01g051933, Ahy_B01g052906, Ahy_B01g055423, Ahy_A10g049494, Ahy_A09g042599, Ahy_A09g044222, Ahy_A09g045223, Ahy_A09g046481, Ahy_A07g033088, Ahy_A06g026997, Ahy_A06g027006, Ahy_A06g027070, Ahy_A06g027149, Ahy_A04g017109, Ahy_A03g010315, Ahy_A03g013992, Ahy_A03g015704, Ahy_A03g016370, Ahy_A02g009069, Ahy_A01g001137, Ahy_A01g003560, Ahy_A01g004318
Mixed, incl. NuA4 histone acetyltransferase complex, and Histone exchange: A0A444WR29, A0A444WR43, Ahy_B10g104713, Ahy_B09g094896, Ahy_B09g096058, Ahy_B09g097351, Ahy_B09g097729, Ahy_B09g098730, Ahy_B06g080600, Ahy_B06g080727, Ahy_B05g079202, Ahy_B04g072587, Ahy_B03g061981, Ahy_B03g068020, Ahy_B02g058594, Ahy_B01g051695, Ahy_B01g051933, Ahy_B01g052906, Ahy_A10g049494, Ahy_A09g042599, Ahy_A09g044222, Ahy_A09g045223, Ahy_A09g046481, Ahy_A07g033088, Ahy_A06g026997, Ahy_A06g027006, Ahy_A06g027070, Ahy_A06g027149, Ahy_A04g017109, Ahy_A03g010315, Ahy_A03g013992, Ahy_A03g015704, Ahy_A03g016370, Ahy_A02g009069, Ahy_A01g001137, Ahy_A01g003560, Ahy_A01g004318
Mixed, incl. NuA4 histone acetyltransferase complex, and MOZ/SAS family: A0A444WR29, A0A444WR43, Ahy_B10g104713, Ahy_B09g094896, Ahy_B09g096058, Ahy_B09g097351, Ahy_B09g097729, Ahy_B09g098730, Ahy_B06g080600, Ahy_B06g080727, Ahy_B05g079202, Ahy_B04g072587, Ahy_B03g061981, Ahy_B02g058594, Ahy_B01g051933, Ahy_B01g052906, Ahy_A09g042599, Ahy_A09g044222, Ahy_A09g045223, Ahy_A07g033088, Ahy_A06g026997, Ahy_A06g027006, Ahy_A06g027070, Ahy_A06g027149, Ahy_A04g017109, Ahy_A03g010315, Ahy_A03g013992, Ahy_A03g015704, Ahy_A03g016370, Ahy_A02g009069, Ahy_A01g003560, Ahy_A01g004318
Mixed, incl. Histone exchange, and MRG domain: A0A444WR29, A0A444WR43, Ahy_B09g094896, Ahy_B09g096058, Ahy_B09g097351, Ahy_B09g097729, Ahy_B06g080727, Ahy_B05g079202, Ahy_B03g061981, Ahy_B02g058594, Ahy_B01g052906, Ahy_A09g045223, Ahy_A07g033088, Ahy_A06g026997, Ahy_A06g027070, Ahy_A06g027149, Ahy_A04g017109, Ahy_A03g010315, Ahy_A03g013992, Ahy_A03g015704, Ahy_A03g016370, Ahy_A02g009069, Ahy_A01g003560, Ahy_A01g004318
Mixed, incl. NuA4 histone acetyltransferase complex, and MRG domain: A0A444WR43, Ahy_B09g096058, Ahy_B09g097351, Ahy_B09g097729, Ahy_B06g080727, Ahy_B05g079202, Ahy_B03g061981, Ahy_B02g058594, Ahy_B01g052906, Ahy_A09g045223, Ahy_A07g033088, Ahy_A06g026997, Ahy_A06g027070, Ahy_A04g017109, Ahy_A03g013992, Ahy_A03g015704, Ahy_A03g016370, Ahy_A02g009069, Ahy_A01g003560
Mixed, incl. NuA4 histone acetyltransferase complex, and MRG domain: A0A444WR43, Ahy_B09g097351, Ahy_B06g080727, Ahy_B03g061981, Ahy_B01g052906, Ahy_A09g045223, Ahy_A07g033088, Ahy_A06g026997, Ahy_A06g027070, Ahy_A03g013992, Ahy_A03g015704, Ahy_A03g016370, Ahy_A02g009069
Mixed, incl. Vps72/YL1 family, and MRG domain: Ahy_B09g097351, Ahy_B03g061981, Ahy_B01g052906, Ahy_A09g045223, Ahy_A06g027070, Ahy_A03g013992
Mixed, incl. DNA methyltransferase 1-associated 1, and MRG domain: Ahy_B06g080727, Ahy_A07g033088, Ahy_A06g026997, Ahy_A03g015704, Ahy_A02g009069
Mixed, incl. MRG domain, and DAMP1, SANT/Myb-like domain: Ahy_B09g096058, Ahy_B09g097729, Ahy_B02g058594, Ahy_A04g017109, Ahy_A01g003560
Histone exchange: A0A444WR29, Ahy_B09g094896, Ahy_A06g027149, Ahy_A03g010315, Ahy_A01g004318
Mixed, incl. Protein DEK, and Transposition, RNA-mediated: A0A444WS32, Ahy_B10g105682, Ahy_B09g099638, Ahy_B07g087903, Ahy_B06g081062, Ahy_B06g084022, Ahy_B05g079381, Ahy_B03g063975, Ahy_B03g068612, Ahy_B01g052075, Ahy_B01g055742, Ahy_A10g049248, Ahy_A08g040795, Ahy_A07g031965, Ahy_A07g033778, Ahy_A06g029085, Ahy_A06g030061, Ahy_A06g030260, Ahy_A03g012281, Ahy_A03g012465, Ahy_A03g016992, Ahy_A02g005566, Ahy_A02g008546, Ahy_A01g004586
Mixed, incl. Probable metalloprotease EGY1-like, and Chromodomain-helicase-DNA-binding protein 1-like: Ahy_B07g087903, Ahy_B06g084022, Ahy_B05g079381, Ahy_B03g068612, Ahy_B01g055742, Ahy_A08g040795, Ahy_A07g031965, Ahy_A07g033778, Ahy_A06g029085, Ahy_A06g030061, Ahy_A02g005566
Probable metalloprotease EGY1-like, and Transcription factor S-II (TFIIS), central domain: Ahy_B06g084022, Ahy_A08g040795, Ahy_A07g031965, Ahy_A07g033778, Ahy_A02g005566
Protein DEK, and Transposition, RNA-mediated: A0A444WS32, Ahy_B10g105682, Ahy_B09g099638, Ahy_B06g081062, Ahy_B03g063975, Ahy_B01g052075, Ahy_A06g030260, Ahy_A03g012281, Ahy_A03g012465, Ahy_A02g008546, Ahy_A01g004586
Transposition, RNA-mediated, and Protein DEK: A0A444WS32, Ahy_B10g105682, Ahy_B03g063975, Ahy_A03g012281, Ahy_A03g012465, Ahy_A02g008546
Mixed, incl. SLIDE domain, and Cellular defense response: Ahy_B06g083758, Ahy_B03g064055, Ahy_A10g049249, Ahy_A04g018277, Ahy_A01g000927
Mixed, incl. CAF-1 complex, and Histone chaperone ASF1-like: Ahy_A10g048553, Ahy_B09g097278, Ahy_B05g079356, Ahy_B04g073274, Ahy_B04g073622, Ahy_A01g001514, Ahy_B03g063662, Ahy_B02g057571, Ahy_B02g058523, Ahy_A09g042631, Ahy_A09g043899, Ahy_A08g037815, Ahy_A07g035693, Ahy_A04g017957, Ahy_A03g011405, Ahy_A03g012119
DNA replication-dependent chromatin assembly, and Chromatin assembly factor 1 subunit A: Ahy_A10g048553, Ahy_B09g097278, Ahy_A01g001514, Ahy_B03g063662, Ahy_B02g057571, Ahy_B02g058523, Ahy_A09g043899, Ahy_A08g037815, Ahy_A07g035693, Ahy_A03g011405, Ahy_A03g012119
DNA replication-independent chromatin assembly, and Histone H4: Ahy_A10g048553, Ahy_A01g001514, Ahy_B02g057571, Ahy_A07g035693, Ahy_A03g011405
Mixed, incl. Nuclear Receptor transcription pathway, and Transcription factor AIG1-like: A0A444WU47, Ahy_B10g101167, Ahy_B10g101309, Ahy_B10g102562, Ahy_B10g103426, Ahy_B10g105866, Ahy_B10g105888, Ahy_B10g105953, Ahy_B10g106185, Ahy_B09g095315, Ahy_B09g095601, Ahy_B09g100044, Ahy_B08g094356, Ahy_B07g086415, Ahy_B07g088019, Ahy_B06g085402, Ahy_B05g074771, Ahy_B05g078792, Ahy_B05g078794, Ahy_B04g068915, Ahy_B03g062398, Ahy_B03g062482, Ahy_B03g062480, Ahy_B03g063918, Ahy_B03g068684, Ahy_B02g061046, Ahy_B02g061557, Ahy_A10g047087, Ahy_A10g047360, Ahy_A10g047381, Ahy_A10g048044, Ahy_A10g049410, Ahy_A10g049985, Ahy_A09g042257, Ahy_A09g043348, Ahy_A09g043354, Ahy_A09g044388, Ahy_A09g045818, Ahy_A09g046030, Ahy_A07g031848, Ahy_A07g032168, Ahy_A07g032169, Ahy_A07g036561, Ahy_A07g037061, Ahy_A06g027454, Ahy_A06g030274, Ahy_A05g023084, Ahy_A05g023223, Ahy_A04g020799, Ahy_A03g010745, Ahy_A03g011402, Ahy_A03g014670, Ahy_A02g006882
Mixed, incl. Nuclear Receptor transcription pathway, and Transcription factor AIG1-like: Ahy_B10g101167, Ahy_B10g101309, Ahy_B10g102562, Ahy_B10g103426, Ahy_B10g105866, Ahy_B10g105888, Ahy_B10g105953, Ahy_B10g106185, Ahy_B09g095315, Ahy_B09g100044, Ahy_B08g094356, Ahy_B07g086415, Ahy_B07g088019, Ahy_B06g085402, Ahy_B05g074771, Ahy_B05g078792, Ahy_B05g078794, Ahy_B04g068915, Ahy_B03g062398, Ahy_B03g062482, Ahy_B03g062480, Ahy_B02g061046, Ahy_B02g061557, Ahy_A10g047087, Ahy_A10g047360, Ahy_A10g047381, Ahy_A10g048044, Ahy_A10g049410, Ahy_A10g049985, Ahy_A09g042257, Ahy_A09g043348, Ahy_A09g043354, Ahy_A09g044388, Ahy_A09g045818, Ahy_A09g046030, Ahy_A07g031848, Ahy_A07g032168, Ahy_A07g032169, Ahy_A07g036561, Ahy_A07g037061, Ahy_A06g030274, Ahy_A05g023084, Ahy_A05g023223, Ahy_A04g020799, Ahy_A03g010745, Ahy_A03g014670, Ahy_A02g006882
Mixed, incl. Nuclear Receptor transcription pathway, and Transcription factor AIG1-like: Ahy_B10g101167, Ahy_B10g101309, Ahy_B10g102562, Ahy_B10g103426, Ahy_B10g105866, Ahy_B10g105888, Ahy_B10g105953, Ahy_B10g106185, Ahy_B09g095315, Ahy_B09g100044, Ahy_B07g086415, Ahy_B06g085402, Ahy_B05g074771, Ahy_B05g078792, Ahy_B05g078794, Ahy_B04g068915, Ahy_B03g062398, Ahy_B03g062482, Ahy_B03g062480, Ahy_B02g061557, Ahy_A10g047087, Ahy_A10g047381, Ahy_A10g048044, Ahy_A10g049410, Ahy_A10g049985, Ahy_A09g042257, Ahy_A09g044388, Ahy_A09g045818, Ahy_A09g046030, Ahy_A07g032168, Ahy_A07g032169, Ahy_A07g036561, Ahy_A07g037061, Ahy_A06g030274, Ahy_A05g023084, Ahy_A05g023223, Ahy_A04g020799, Ahy_A03g010745, Ahy_A03g014670, Ahy_A02g006882
Mixed, incl. Nuclear Receptor transcription pathway, and Transcription factor AIG1-like: Ahy_B10g101167, Ahy_B10g101309, Ahy_B10g103426, Ahy_B10g105866, Ahy_B10g105888, Ahy_B10g105953, Ahy_B10g106185, Ahy_B09g095315, Ahy_B09g100044, Ahy_B07g086415, Ahy_B06g085402, Ahy_B05g074771, Ahy_B05g078794, Ahy_B04g068915, Ahy_B03g062398, Ahy_B02g061557, Ahy_A10g047087, Ahy_A10g047381, Ahy_A10g048044, Ahy_A10g049410, Ahy_A09g042257, Ahy_A09g044388, Ahy_A09g045818, Ahy_A09g046030, Ahy_A07g032168, Ahy_A07g036561, Ahy_A07g037061, Ahy_A06g030274, Ahy_A05g023084, Ahy_A05g023223, Ahy_A04g020799, Ahy_A03g010745, Ahy_A03g014670, Ahy_A02g006882
Mixed, incl. Nuclear Receptor transcription pathway, and Histone acetyltransferase Rtt109/CBP: Ahy_B10g101309, Ahy_B10g105866, Ahy_B10g105953, Ahy_B10g106185, Ahy_B09g095315, Ahy_B09g100044, Ahy_B07g086415, Ahy_B06g085402, Ahy_B05g074771, Ahy_B04g068915, Ahy_B03g062398, Ahy_B02g061557, Ahy_A10g047087, Ahy_A10g047381, Ahy_A10g048044, Ahy_A10g049410, Ahy_A09g042257, Ahy_A09g044388, Ahy_A09g045818, Ahy_A09g046030, Ahy_A07g032168, Ahy_A07g036561, Ahy_A07g037061, Ahy_A06g030274, Ahy_A05g023223, Ahy_A04g020799, Ahy_A03g010745, Ahy_A02g006882
Mostly uncharacterized, incl. Positive regulation of transcription from RNA polymerase II promoter involved in unfolded protein response, and cAMP-dependent protein kinase complex: Ahy_B10g101309, Ahy_B10g105866, Ahy_B10g105953, Ahy_B10g106185, Ahy_B09g095315, Ahy_B09g100044, Ahy_B06g085402, Ahy_B05g074771, Ahy_B04g068915, Ahy_B03g062398, Ahy_B02g061557, Ahy_A10g047087, Ahy_A10g047381, Ahy_A10g048044, Ahy_A09g042257, Ahy_A09g044388, Ahy_A07g036561, Ahy_A07g037061, Ahy_A06g030274, Ahy_A05g023223, Ahy_A03g010745, Ahy_A02g006882
Mixed, incl. Positive regulation of transcription from RNA polymerase II promoter involved in unfolded protein response, and cAMP-dependent protein kinase complex: Ahy_B10g105866, Ahy_B10g106185, Ahy_B09g095315, Ahy_B09g100044, Ahy_B05g074771, Ahy_B04g068915, Ahy_B02g061557, Ahy_A10g047381, Ahy_A10g048044, Ahy_A09g044388, Ahy_A07g036561, Ahy_A07g037061, Ahy_A06g030274, Ahy_A05g023223, Ahy_A03g010745
Mixed, incl. Positive regulation of transcription from RNA polymerase II promoter involved in unfolded protein response, and cAMP-dependent protein kinase complex: Ahy_B10g105866, Ahy_B05g074771, Ahy_A10g047381, Ahy_A10g048044, Ahy_A07g037061, Ahy_A06g030274, Ahy_A05g023223, Ahy_A03g010745
